D-alanine biosynthesis in Bifidobacterium ramosum

Class: Amino-acid biosynthesis. Proteins placed by automatic annotation (unreviewed entries).

Sub-pathway: D-alanine from L-alanine
Step 1 of 1: alanine racemase (EC 5.1.1.1). Genes: DSM100688_1246 (A0A6L4WZY1)
  L-alanine = D-alanine [RHEA:20249]
